Bacteriochlorophyll biosynthesis (light-independent) in Loktanella fryxellensis

Class: Porphyrin-containing compound metabolism. Proteins placed by automatic annotation (unreviewed entries).

Member: ferredoxin:protochlorophyllide reductase (ATP-dependent) (EC 1.3.7.7). Genes: bchL (SAMN04488003_10745, A0A1H8CPR5), bchN (SAMN04488003_10742, A0A1H8CPX7), bchB (SAMN04488003_10743, A0A1H8CQ12)
  chlorophyllide a + oxidized 2[4Fe-4S]-[ferredoxin] + 2 ADP + 2 phosphate = protochlorophyllide a + reduced 2[4Fe-4S]-[ferredoxin] + 2 ATP + 2 H2O [RHEA:28202]
Member: magnesium-protoporphyrin IX monomethyl ester (oxidative) cyclase (EC 1.14.13.81). Genes: acsF (SAMN04488003_10752, A0A1H8CP39)
  Mg-protoporphyrin IX 13-monomethyl ester + 3 NADPH + 3 O2 + 2 H(+) = 3,8-divinyl protochlorophyllide a + 3 NADP(+) + 5 H2O [RHEA:33235]
